A KEGG organism pathway
Organism: Protaetiibacter intestinalis (Prokaryotes > Bacteria > Actinomycetota > Protaetiibacter)
The steps and any description are KEGG's general ones. This genome's genes are matched to them by orthology.

## Genes
  D7I47_01600: ATP-dependent helicase [K03657; EC 5.6.2.4]
  D7I47_01625: ATP-dependent helicase [K03657; EC 5.6.2.4]
  D7I47_03975: ATP-dependent DNA helicase PcrA [K03657; EC 5.6.2.4]
  D7I47_09415: exodeoxyribonuclease VII large subunit [K03601; EC 3.1.11.6]
  D7I47_09410: exodeoxyribonuclease VII small subunit [K03602; EC 3.1.11.6]
  D7I47_01470: single-stranded DNA-binding protein [K03111]
  D7I47_05785: single-stranded DNA-binding protein [K03111]
  D7I47_14300: single-stranded DNA-binding protein [K03111]
  D7I47_13660: DNA polymerase III subunit alpha [K02337; EC 2.7.7.7]
  D7I47_05875: DNA polymerase III subunit beta [K02338; EC 2.7.7.7]
  D7I47_08160: DNA polymerase III subunit gamma and tau [K02343; EC 2.7.7.7]
  holA (D7I47_00510): DNA polymerase III subunit delta [K02340; EC 2.7.7.7]
  D7I47_08300: DNA polymerase III subunit delta' [K02341; EC 2.7.7.7]
  D7I47_00740: DNA polymerase III subunit epsilon [K02342; EC 2.7.7.7]
  D7I47_01815: DNA polymerase III subunit epsilon [K02342; EC 2.7.7.7]
  D7I47_09475: DNA polymerase III subunit epsilon [K02342; EC 2.7.7.7]
  ligA (D7I47_10465): NAD-dependent DNA ligase LigA [K01972; EC 6.5.1.2]

Name of this pathway: Mismatch repair - Protaetiibacter intestinalis
KEGG pathway lyd03430
Class: Genetic Information Processing > Replication and repair

DNA mismatch repair (MMR) is a highly conserved biological pathway that plays a key role in maintaining genomic stability. MMR corrects DNA mismatches generated during DNA replication, thereby preventing mutations from becoming permanent in dividing cells. MMR also suppresses homologous recombination and was recently shown to play a role in DNA damage signaling. Defects in MMR are associated with genome-wide instability, predisposition to certain types of cancer including HNPCC, resistance to certain chemotherapeutic agents, and abnormalities in meiosis and sterility in mammalian systems. The Escherichia coli MMR pathway has been extensively studied and is well characterized. In E. coli, the mismatch-activated MutS-MutL-ATP complex licenses MutH to incise the nearest unmethylated GATC sequence. UvrD and an exonuclease generate a gap. This gap is filled by pol III and DNA ligase. The GATC sites are then methylated by Dam. Several human MMR proteins have been identified based on their homology to E. coli MMR proteins. These include human homologs of MutS and MutL. Although E. coli MutS and MutL proteins are homodimers, human MutS and MutL homologs are heterodimers. The role of hemimethylated dGATC sites as a signal for strand discrimination is not conserved from E. coli to human. Human MMR is presumed to be nick-directed in vivo, and is thought to discriminate daughter and template strands using a strand-specific nick.
